Organism: Trochodendron aralioides
Source: MapMan bin assignment (PLAZA 5.0)

Genes assigned to this bin (2):
- TAR625G1002
- TAR636G1028

MapMan bin: RNA processing > RNA 3'-end processing > mRNA polyadenylation > Cleavage and Polyadenylation Specificity Factor (CPSF) complex > component Fip1
Identifier: 16.3.1.2.6
Parent bin: RNA processing > RNA 3'-end processing > mRNA polyadenylation > Cleavage and Polyadenylation Specificity Factor (CPSF) complex
